MapMan bin: Protein biosynthesis > ribosome biogenesis > small ribosomal subunit (SSU) > SSU proteome
Species: Durio zibethinus
Database: MapMan bin assignment (PLAZA 5.0)
Identifier: 17.1.3.1
Parent bin: Protein biosynthesis > ribosome biogenesis > small ribosomal subunit (SSU)
Child terms with annotated genes: Protein biosynthesis > ribosome biogenesis > small ribosomal subunit (SSU) > SSU proteome > component RPSa (3); Protein biosynthesis > ribosome biogenesis > small ribosomal subunit (SSU) > SSU proteome > component RPS9 (7); Protein biosynthesis > ribosome biogenesis > small ribosomal subunit (SSU) > SSU proteome > component RPS10 (6); Protein biosynthesis > ribosome biogenesis > small ribosomal subunit (SSU) > SSU proteome > component RPS11 (5); Protein biosynthesis > ribosome biogenesis > small ribosomal subunit (SSU) > SSU proteome > component RPS12 (3); Protein biosynthesis > ribosome biogenesis > small ribosomal subunit (SSU) > SSU proteome > component RPS13 (5); Protein biosynthesis > ribosome biogenesis > small ribosomal subunit (SSU) > SSU proteome > component RPS14 (4); Protein biosynthesis > ribosome biogenesis > small ribosomal subunit (SSU) > SSU proteome > component RPS15 (7); Protein biosynthesis > ribosome biogenesis > small ribosomal subunit (SSU) > SSU proteome > component RPS15a (7); Protein biosynthesis > ribosome biogenesis > small ribosomal subunit (SSU) > SSU proteome > component RPS16 (4); Protein biosynthesis > ribosome biogenesis > small ribosomal subunit (SSU) > SSU proteome > component RPS17 (5); Protein biosynthesis > ribosome biogenesis > small ribosomal subunit (SSU) > SSU proteome > component RPS2 (6); Protein biosynthesis > ribosome biogenesis > small ribosomal subunit (SSU) > SSU proteome > component RPS18 (3); Protein biosynthesis > ribosome biogenesis > small ribosomal subunit (SSU) > SSU proteome > component RPS19 (5); Protein biosynthesis > ribosome biogenesis > small ribosomal subunit (SSU) > SSU proteome > component RPS20 (3); Protein biosynthesis > ribosome biogenesis > small ribosomal subunit (SSU) > SSU proteome > component RPS21 (2); Protein biosynthesis > ribosome biogenesis > small ribosomal subunit (SSU) > SSU proteome > component RPS23 (4); Protein biosynthesis > ribosome biogenesis > small ribosomal subunit (SSU) > SSU proteome > component RPS24 (4); Protein biosynthesis > ribosome biogenesis > small ribosomal subunit (SSU) > SSU proteome > component RPS25 (7); Protein biosynthesis > ribosome biogenesis > small ribosomal subunit (SSU) > SSU proteome > component RPS26 (4); Protein biosynthesis > ribosome biogenesis > small ribosomal subunit (SSU) > SSU proteome > component RPS27 (6); Protein biosynthesis > ribosome biogenesis > small ribosomal subunit (SSU) > SSU proteome > component RPS27a (6); Protein biosynthesis > ribosome biogenesis > small ribosomal subunit (SSU) > SSU proteome > component RPS3 (5); Protein biosynthesis > ribosome biogenesis > small ribosomal subunit (SSU) > SSU proteome > component RPS28 (4); Protein biosynthesis > ribosome biogenesis > small ribosomal subunit (SSU) > SSU proteome > component RPS29 (3); Protein biosynthesis > ribosome biogenesis > small ribosomal subunit (SSU) > SSU proteome > component RPS30 (6); Protein biosynthesis > ribosome biogenesis > small ribosomal subunit (SSU) > SSU proteome > associated component RACK1 (3); Protein biosynthesis > ribosome biogenesis > small ribosomal subunit (SSU) > SSU proteome > component RPS3a (5); Protein biosynthesis > ribosome biogenesis > small ribosomal subunit (SSU) > SSU proteome > component RPS4 (5); Protein biosynthesis > ribosome biogenesis > small ribosomal subunit (SSU) > SSU proteome > component RPS5 (4); Protein biosynthesis > ribosome biogenesis > small ribosomal subunit (SSU) > SSU proteome > component RPS6 (7); Protein biosynthesis > ribosome biogenesis > small ribosomal subunit (SSU) > SSU proteome > component RPS7 (4); Protein biosynthesis > ribosome biogenesis > small ribosomal subunit (SSU) > SSU proteome > component RPS8 (6)

Protein biosynthesis > ribosome biogenesis > small ribosomal subunit (SSU) > SSU proteome > component RPSa (3):
Duzib192G0533, Duzib235G0821, Duzib160G0659

Protein biosynthesis > ribosome biogenesis > small ribosomal subunit (SSU) > SSU proteome > component RPS9 (7):
Duzib187G0770 Duzib147G0152 Duzib084G0980 Duzib084G0937 Duzib068G1197 Duzib264G1212 Duzib196G0001

Protein biosynthesis > ribosome biogenesis > small ribosomal subunit (SSU) > SSU proteome > component RPS10 (6):
- Duzib068G0440
- Duzib068G1231
- Duzib084G0112
- Duzib084G0619
- Duzib205G0207
- Duzib205G1918

Protein biosynthesis > ribosome biogenesis > small ribosomal subunit (SSU) > SSU proteome > component RPS11 (5):
Duzib187G1687, Duzib133G1229, Duzib138G0983, Duzib150G1685, Duzib168G2231

Protein biosynthesis > ribosome biogenesis > small ribosomal subunit (SSU) > SSU proteome > component RPS12 (3):
Duzib150G1081, Duzib168G0109, Duzib187G0756

Protein biosynthesis > ribosome biogenesis > small ribosomal subunit (SSU) > SSU proteome > component RPS13 (5):
Duzib068G1378, Duzib084G0003, Duzib133G1324, Duzib138G0902, Duzib138G1024

Protein biosynthesis > ribosome biogenesis > small ribosomal subunit (SSU) > SSU proteome > component RPS14 (4):
- Duzib093G0309
- Duzib106G1648
- Duzib128G0033
- Duzib168G1115

Protein biosynthesis > ribosome biogenesis > small ribosomal subunit (SSU) > SSU proteome > component RPS15 (7):
Duzib052G0266, Duzib128G0917, Duzib133G1034, Duzib138G0207, Duzib151G1166, Duzib168G0192, Duzib212G0429

Protein biosynthesis > ribosome biogenesis > small ribosomal subunit (SSU) > SSU proteome > component RPS15a (7):
Duzib168G0640, Duzib170G0025, Duzib187G1524, Duzib128G0773, Duzib106G1320, Duzib114G0994, Duzib168G0461

Protein biosynthesis > ribosome biogenesis > small ribosomal subunit (SSU) > SSU proteome > component RPS16 (4):
- Duzib248G1466
- Duzib052G0177
- Duzib132G0872
- Duzib132G0718

Protein biosynthesis > ribosome biogenesis > small ribosomal subunit (SSU) > SSU proteome > component RPS17 (5):
- Duzib147G0215
- Duzib187G1025
- Duzib213G0981
- Duzib264G0462
- Duzib268G1240

Protein biosynthesis > ribosome biogenesis > small ribosomal subunit (SSU) > SSU proteome > component RPS2 (6):
- Duzib205G1854
- Duzib068G0411
- Duzib084G1338
- Duzib170G0826
- Duzib212G1000
- Duzib168G1682

Protein biosynthesis > ribosome biogenesis > small ribosomal subunit (SSU) > SSU proteome > component RPS18 (3):
Duzib116G0031 Duzib093G0867 Duzib041G0380

Protein biosynthesis > ribosome biogenesis > small ribosomal subunit (SSU) > SSU proteome > component RPS19 (5):
Duzib068G1033, Duzib084G0811, Duzib205G1474, Duzib213G0642, Duzib268G1166

Protein biosynthesis > ribosome biogenesis > small ribosomal subunit (SSU) > SSU proteome > component RPS20 (3):
- Duzib068G0885
- Duzib084G0499
- Duzib205G1844

Protein biosynthesis > ribosome biogenesis > small ribosomal subunit (SSU) > SSU proteome > component RPS21 (2):
Duzib177G1135, Duzib128G1213

Protein biosynthesis > ribosome biogenesis > small ribosomal subunit (SSU) > SSU proteome > component RPS23 (4):
Duzib128G0815, Duzib114G0998, Duzib093G0216, Duzib106G0532

Protein biosynthesis > ribosome biogenesis > small ribosomal subunit (SSU) > SSU proteome > component RPS24 (4):
Duzib106G0764, Duzib128G0983, Duzib177G0050, Duzib212G0949

Protein biosynthesis > ribosome biogenesis > small ribosomal subunit (SSU) > SSU proteome > component RPS25 (7):
Duzib052G1062, Duzib132G0966, Duzib150G1601, Duzib170G0231, Duzib248G0750, Duzib248G1325, Duzib248G1464

Protein biosynthesis > ribosome biogenesis > small ribosomal subunit (SSU) > SSU proteome > component RPS26 (4):
- Duzib106G1174
- Duzib114G0329
- Duzib128G0629
- Duzib187G0889

Protein biosynthesis > ribosome biogenesis > small ribosomal subunit (SSU) > SSU proteome > component RPS27 (6):
Duzib106G1543, Duzib177G0585, Duzib187G0372, Duzib138G1268, Duzib138G0028, Duzib128G2012

Protein biosynthesis > ribosome biogenesis > small ribosomal subunit (SSU) > SSU proteome > component RPS27a (6):
Duzib251G0806, Duzib133G0109, Duzib268G1039, Duzib119G0001, Duzib248G1421, Duzib138G1069

Protein biosynthesis > ribosome biogenesis > small ribosomal subunit (SSU) > SSU proteome > component RPS3 (5):
Duzib150G0707 Duzib168G0430 Duzib168G2159 Duzib187G1388 Duzib187G1442

Protein biosynthesis > ribosome biogenesis > small ribosomal subunit (SSU) > SSU proteome > component RPS28 (4):
Duzib128G0070, Duzib133G0556, Duzib093G1453, Duzib106G1444

Protein biosynthesis > ribosome biogenesis > small ribosomal subunit (SSU) > SSU proteome > component RPS29 (3):
Duzib052G0899, Duzib132G0055, Duzib248G0306

Protein biosynthesis > ribosome biogenesis > small ribosomal subunit (SSU) > SSU proteome > component RPS30 (6):
Duzib235G0851 Duzib168G2234 Duzib235G0879 Duzib150G0175 Duzib187G0161 Duzib192G0599

Protein biosynthesis > ribosome biogenesis > small ribosomal subunit (SSU) > SSU proteome > associated component RACK1 (3):
Duzib068G0723, Duzib084G0288, Duzib205G1910

Protein biosynthesis > ribosome biogenesis > small ribosomal subunit (SSU) > SSU proteome > component RPS3a (5):
- Duzib052G0827
- Duzib212G0879
- Duzib177G0034
- Duzib052G0227
- Duzib151G0691

Protein biosynthesis > ribosome biogenesis > small ribosomal subunit (SSU) > SSU proteome > component RPS4 (5):
Duzib093G1589, Duzib106G1713, Duzib128G0027, Duzib212G0818, Duzib268G0840

Protein biosynthesis > ribosome biogenesis > small ribosomal subunit (SSU) > SSU proteome > component RPS5 (4):
- Duzib093G1474
- Duzib177G0265
- Duzib106G0533
- Duzib128G1835

Protein biosynthesis > ribosome biogenesis > small ribosomal subunit (SSU) > SSU proteome > component RPS6 (7):
Duzib248G0897 Duzib187G0511 Duzib052G0558 Duzib132G0490 Duzib041G0141 Duzib147G1570 Duzib264G1183

Protein biosynthesis > ribosome biogenesis > small ribosomal subunit (SSU) > SSU proteome > component RPS7 (4):
Duzib068G0753, Duzib084G0967, Duzib138G1223, Duzib205G1088

Protein biosynthesis > ribosome biogenesis > small ribosomal subunit (SSU) > SSU proteome > component RPS8 (6):
- Duzib138G1262
- Duzib170G0756
- Duzib211G0064
- Duzib213G0601
- Duzib268G0881
- Duzib268G1142
